EMBL GEMs Streptomyces coelicolor A3 2: Galactose metabolism
Organism: Streptomyces coelicolor A3 2
3 reactions and 2 genes.
The model file names no subsystems; reactions are grouped by the subsystem or pathway that their identifiers have in BiGG, VMH, KEGG or MetaCyc, so a group may be only a fragment of its pathway.

- Alpha-D-Galactose 1-phosphate + H+ + UTP <=> Diphosphate + UDPgalactose in the cytosol. Galactose 1 phosphate uridylyltransferase (EC 2.7.7.64), encoded by NP_627355.1.
- H2O + Tryptophanyl-beta-D-glucuronide => D-Glucuronate + H+ + L-Tryptophan in the cytosol. Beta-glucuronidase (tryptophanyl), encoded by NP_625257.1.
- L-Tryptophan + UDP-D-glucuronate <=> UDP + Tryptophanyl-beta-D-glucuronide in the cytosol. Glucuronosyltransferase (tryptophanyl), no gene assigned.